Tetrahydrofolate interconversion in Stakelama tenebrarum

Class: One-carbon metabolism. Proteins placed by automatic annotation (unreviewed entries).

Member: glycine hydroxymethyltransferase (EC 2.1.2.1); D-alanine 2-hydroxymethyltransferase (EC 2.1.2.7). Genes: glyA (G5C33_03445, A0A6G6Y266)
  (6R)-5,10-methylene-5,6,7,8-tetrahydrofolate + glycine + H2O = (6S)-5,6,7,8-tetrahydrofolate + L-serine [RHEA:15481]
  (6R)-5,10-methylene-5,6,7,8-tetrahydrofolate + D-alanine + H2O = 2-methylserine + (6S)-5,6,7,8-tetrahydrofolate [RHEA:10064]
Member: methylenetetrahydrofolate reductase (NADH) (EC 1.5.1.54); methylenetetrahydrofolate reductase [NAD(P)H] (EC 1.5.1.20). Genes: metF (G5C33_04315, A0A6G6Y2A9)
  (6S)-5-methyl-5,6,7,8-tetrahydrofolate + NAD(+) = (6R)-5,10-methylene-5,6,7,8-tetrahydrofolate + NADH + H(+) [RHEA:19821]
Member: methenyltetrahydrofolate cyclohydrolase (EC 3.5.4.9); methylenetetrahydrofolate dehydrogenase (NADP(+)) (EC 1.5.1.5). Genes: folD (G5C33_18845, A0A6G6Y9R0)
  (6R)-5,10-methenyltetrahydrofolate + H2O = (6R)-10-formyltetrahydrofolate + H(+) [RHEA:23700]
  (6R)-5,10-methylene-5,6,7,8-tetrahydrofolate + NADP(+) = (6R)-5,10-methenyltetrahydrofolate + NADPH [RHEA:22812]
